One subsystem of EMBL GEMs Lysinibacillus massiliensis 4400831 CIP 108448 CCUG 49529, a genome-scale metabolic model of Lysinibacillus massiliensis 4400831 CIP 108448 CCUG 49529: 14 reactions and 10 genes.
The model file names no subsystems; reactions are grouped by the subsystem or pathway that their identifiers have in BiGG, VMH, KEGG or MetaCyc, so a group may be only a fragment of its pathway.

reaction | equation | compartment | EC | gene rule | PMID
3  nucleotidase  3  AMP | H2O + 3'-AMP -> Adenosine + Phosphate | cytosol | 3.1.3.6 | WP_036177118.1 | -
3  nucleotidase  3  UMP | H2O + 3'-UMP -> Phosphate + Uridine | cytosol | 3.1.3.6 | WP_036177118.1 | -
3  nucleotidase  3  cMP | H2O + 3'-cmp -> Cytidine + Phosphate | cytosol | 3.1.3.6 | WP_036177118.1 | -
3  nucleotidase  guanosine 3  phosphate | H2O + 3'-GMP -> Guanosine + Phosphate | cytosol | 3.1.3.6 | WP_036177118.1 | -
Deoxycytidine kinase | ATP + Deoxycytidine -> ADP + DCMP + H+ | cytosol | 2.7.1.145, 2.7.1.213, 2.7.1.74 | WP_036178633.1 | -
Deoxyinosine kinase | ATP + Deoxyinosine -> ADP + DIMP | cytosol | - | WP_036178636.1 | -
NAD kinase  GTP | GTP + NAD+ -> GDP + H+ + NADP+ | cytosol | 2.7.1.23 | WP_036176517.1 | -
NAD kinase  dATP | DATP + NAD+ -> DADP + H+ + NADP+ | cytosol | 2.7.1.23 | WP_036176517.1 | -
NAD kinase  dGTP | DGTP + NAD+ -> DGDP + H+ + NADP+ | cytosol | 2.7.1.23 | WP_036176517.1 | -
NAD kinase  dCTP | DCTP + NAD+ -> DCDP + H+ + NADP+ | cytosol | 2.7.1.23 | WP_036176517.1 | -
NAD kinase  dTTP | DTTP + NAD+ -> DTDP + H+ + NADP+ | cytosol | 2.7.1.23 | WP_036176517.1 | -
Phosphoribosylformylglycinamidine synthase | ATP + N2-Formyl-N1-(5-phospho-D-ribosyl)glycinamide + L-Glutamine + H2O -> ADP + 2-(Formamido)-N1-(5-phospho-D-ribosyl)acetamidine + L-Glutamate + 2 H+ + Phosphate | cytosol | 6.3.5.3 | WP_036174915.1 and WP_036174917.1 and WP_036174920.1 | -
Phosphoribosylaminoimidazole synthetase | ATP + 2-(Formamido)-N1-(5-phospho-D-ribosyl)acetamidine -> ADP + 5-amino-1-(5-phospho-D-ribosyl)imidazole + H+ + Phosphate | cytosol | 6.3.3.1 | WP_036174924.1 | -
Uricase | 2 H2O + O2 + Urate -> Allantoin + CO2 + Hydrogen peroxide | cytosol | 1.7.3.3 | WP_036174091.1 or WP_036174093.1 | -

Subsystem: Nucleotides and nucleic acids